Fructose and mannose metabolism in Niabella soli DSM 19437 JS13 8 DSM 19437
Subsystem of EMBL GEMs Niabella soli DSM 19437 JS13 8 DSM 19437, a genome-scale metabolic model of Niabella soli DSM 19437 JS13 8 DSM 19437. It holds 3 reactions and 3 genes.
The model file names no subsystems; reactions are grouped by the subsystem or pathway that their identifiers have in BiGG, VMH, KEGG or MetaCyc, so a group may be only a fragment of its pathway.

1. Mannose 1 phosphate guanylyltransferase (MAN1PT), EC 2.7.7.13
   GTP + H+ + D-Mannose 1-phosphate => GDP-D-mannose + Diphosphate  (cytosol)
   Genes: WP_008581689.1 or WP_008584431.1

2. L-rhamnose transport via proton symport (RMNt)
   H+ [extracellular space] + L-Rhamnose [extracellular space] => H+ [cytosol] + L-Rhamnose [cytosol]
   Genes: WP_008582573.1

3. D sorbitol dehydrogenase  D fructose producing (SBTD_D2), EC 1.1.1.15
   Nicotinamide adenine dinucleotide + D-Sorbitol => D-Fructose + H+ + Nicotinamide adenine dinucleotide - reduced  (cytosol)

Genes: WP_008581689.1, WP_008584431.1, WP_008582573.1